A KEGG organism pathway
Organism: Halopiger xanaduensis (Prokaryotes > Archaea > Methanobacteriota > Halopiger)
Genes are placed on KEGG's reference pathway by orthology. The organism may not use every step.

Reaction sequence 1
Step 1: Lycopene => Dihydroisopentenyldehydrorhodopin. Dimethylallyl diphosphate + Lycopene + H2O <=> Dihydroisopentenyldehydrorhodopin + Diphosphate (R12285, EC 2.5.1.150). Catalysed by lycopene elongase/hydratase (dihydrobisanhydrobacterioruberin-forming): Halxa_2221.
Step 2: Dihydroisopentenyldehydrorhodopin => Isopentenyldehydrorhodopin. Dihydroisopentenyldehydrorhodopin + Acceptor <=> Isopentenyldehydrorhodopin + Reduced acceptor (R12708, EC 1.3.99.37). Catalysed by 1-hydroxy-2-isopentenylcarotenoid 3,4-desaturase: Halxa_2222.
Step 3: Isopentenyldehydrorhodopin => Dihydrobisanhydrobacterioruberin. Dimethylallyl diphosphate + Isopentenyldehydrorhodopin + H2O <=> Dihydrobisanhydrobacterioruberin + Diphosphate (R12286, EC 2.5.1.150). Catalysed by lycopene elongase/hydratase (dihydrobisanhydrobacterioruberin-forming): Halxa_2221.
Step 4: Dihydrobisanhydrobacterioruberin => Bisanhydrobacterioruberin. Dihydrobisanhydrobacterioruberin + Acceptor <=> Bisanhydrobacterioruberin + Reduced acceptor (R12709, EC 1.3.99.37). Catalysed by 1-hydroxy-2-isopentenylcarotenoid 3,4-desaturase: Halxa_2222.
Step 5: Bisanhydrobacterioruberin => Monoanhydrobacterioruberin. Monoanhydrobacterioruberin <=> Bisanhydrobacterioruberin + H2O (R12712, EC 4.2.1.161). Catalysed by bisanhydrobacterioruberin hydratase: Halxa_2220.
Step 6: Monoanhydrobacterioruberin => Bacterioruberin. Bacterioruberin <=> Monoanhydrobacterioruberin + H2O (R12711, EC 4.2.1.161). Catalysed by bisanhydrobacterioruberin hydratase: Halxa_2220.

Reaction sequence 2 (genes listed for only part of it)
Step 1: Lycopene <=> gamma-Carotene (R05341, EC 5.5.1.19). Catalysed by lycopene beta-cyclase: Halxa_3250.
Step 2: gamma-Carotene <=> beta-Carotene (R03824, EC 5.5.1.19). Catalysed by lycopene beta-cyclase: Halxa_3250.
Step 3: beta-Carotene => beta-Cryptoxanthin. Reaction R07558. No gene is listed for this step.
Step 4: beta-Cryptoxanthin => Zeaxanthin. Reaction R07559. No gene is listed for this step.

Further reactions
Geranylgeranyl diphosphate => Prephytoene diphosphate. 2 Geranylgeranyl diphosphate <=> Diphosphate + Prephytoene diphosphate (R02065, EC 2.5.1.32). Catalysed by 15-cis-phytoene synthase: Halxa_2218.
Prephytoene diphosphate => 15-cis-Phytoene. Prephytoene diphosphate <=> Diphosphate + 15-cis-Phytoene (R04218, EC 2.5.1.32). Catalysed by 15-cis-phytoene synthase: Halxa_2218.
Prephytoene diphosphate => 15-cis-Phytoene. Prephytoene diphosphate <=> all-trans-Phytoene + Diphosphate (R07270, EC 2.5.1.32). Catalysed by 15-cis-phytoene synthase: Halxa_2218.

This pathway is Carotenoid biosynthesis - Halopiger xanaduensis.
KEGG pathway hxa00906
Class: Metabolism > Metabolism of terpenoids and polyketides

Modules complete in this genome
Bacterioruberin biosynthesis, archaea, lycopene => bacterioruberin (M01041)
